Fe-Mo cofactor biosynthesis in Micromonospora echinofusca

Class: Cofactor biosynthesis. Proteins placed by automatic annotation (unreviewed entries).

Other members. Genes: GA0070610_5351 (A0A1C5GGP1)
